MapMan bin: Amino acid metabolism > biosynthesis > aspartate family > aspartate-derived amino acids > methionine > salvage pathway > methylthioribose kinase (MTK)
Species: Setaria viridis
Database: MapMan bin assignment (PLAZA 5.0)
Identifier: 4.1.2.2.6.4.2
Parent bin: Amino acid metabolism > biosynthesis > aspartate family > aspartate-derived amino acids > methionine > salvage pathway

Genes assigned to this bin (1):
- LOC117848429 (methylthioribose kinase 1)
